Organism: Gottfriedia acidiceleris LH14, genome GCF_023115465.1 (Bacilli); 19 of 21 orthologous groups of one pathway present.

- RpsA, Ribosomal protein S1 (COG0539): MY490_RS09015 (WP_248268893.1, 372 aa)
- RpsB, Ribosomal protein S2 (COG0052): MY490_RS14570 (WP_056470859.1, 232 aa)
- RpsC, Ribosomal protein S3 (COG0092): MY490_RS00740 (WP_088014603.1, 219 aa)
- RpsE, Ribosomal protein S5 (COG0098): MY490_RS00795 (WP_056467462.1, 166 aa)
- RpsF, Ribosomal protein S6 (COG0360): MY490_RS21955 (WP_025568958.1, 96 aa)
- RpsG, Ribosomal protein S7 (COG0049): MY490_RS00690 (WP_056467395.1, 156 aa)
- RpsH, Ribosomal protein S8 (COG0096): MY490_RS00780 (WP_056467453.1, 132 aa)
- RpsI, Ribosomal protein S9 (COG0103): MY490_RS00875 (WP_056467505.1, 130 aa)
- RpsJ, Ribosomal protein S10 (COG0051): MY490_RS00705 (WP_088003795.1, 102 aa)
- RpsK, Ribosomal protein S11 (COG0100): MY490_RS00835 (WP_056467481.1, 129 aa)
- RpsL, Ribosomal protein S12 (COG0048): MY490_RS00685 (WP_056467392.1, 140 aa)
- RpsM, Ribosomal protein S13 (COG0099): MY490_RS00830 (WP_056467478.1, 121 aa)
- RpsN, Ribosomal protein S14 (COG0199): MY490_RS00775 (WP_056467450.1, 61 aa)
- RpsO, Ribosomal protein S15P/S13E (COG0184): MY490_RS14480 (WP_248266355.1, 89 aa)
- RpsP, Ribosomal protein S16 (COG0228): MY490_RS14660 (WP_025569022.1, 90 aa)
- RpsQ, Ribosomal protein S17 (COG0186): MY490_RS00755 (WP_056467437.1, 87 aa)
- RpsR, Ribosomal protein S18 (COG0238): MY490_RS21945 (WP_025568960.1, 77 aa)
- RpsS, Ribosomal protein S19 (COG0185): MY490_RS00730 (WP_069033610.1, 92 aa)
- RpsT, Ribosomal protein S20 (COG0268): MY490_RS05835 (WP_056472820.1, 88 aa)
Not found in this genome: RpsD (COG0522), RpsU (COG0828)

Pathway or system: Ribosome 30S subunit.
